Mild drought

Organism: Sorghum bicolor
Source: Plant Reactome R-SBI-9928970

Inferred computationally, by protein orthology, from the curated rice pathway; names of forms and residue numbers follow that pathway's proteins.

Part of: Flowering under drought stress
Sub-pathways:
- Drought escape (DE) via ABA-dependent pathway
- Drought escape (DE) via ABA-independent pathway

Members (sub-pathways included) (11): LOC110433900, LOC8064886, LOC8069174, LOC8070517, LOC8072479, LOC8075201, LOC8076389, LOC8077968, LOC8078190, PHYB, SORBI_3006G004400